Disease: Eosinophilic Asthma
Species: Mus musculus
Database: Rat Genome Database disease ontology annotations
Description: A severe type of asthma featuring elevated sputum and/or blood eosinophils.
Identifier: DOID:9000406
Synonyms: EA
Parent terms: is a asthma
Evidence codes: ISO sequence orthology

Genes annotated directly (5):
- Il1rl1 (interleukin 1 receptor-like 1): ISO PMID:29153414
- Ccl26 (C-C motif chemokine ligand 26): severity, ISO PMID:25936567
- Il17a (interleukin 17A): ISO PMID:34825300
- Epx (eosinophil peroxidase): treatment, ISO PMID:28751233
- Tnf (tumor necrosis factor): ISO PMID:34825300
